Organism: Strigops habroptila. Proteins placed by automatic annotation (unreviewed entries).

Member: phosphoenolpyruvate carboxykinase (GTP) (EC 4.1.1.32). Genes: PCK1 (A0A672TVQ7)
  oxaloacetate + GTP = phosphoenolpyruvate + GDP + CO2 [RHEA:10388]
  L-seryl-[protein] + GTP = O-phospho-L-seryl-[protein] + GDP + H(+) [RHEA:64020]
Member: fructose-bisphosphatase (EC 3.1.3.11). Genes: FBP2 (A0A672V9U2), FBP1 (A0A672VDE7)
  beta-D-fructose 1,6-bisphosphate + H2O = beta-D-fructose 6-phosphate + phosphate [RHEA:11064]
Member: glucose-6-phosphatase (EC 3.1.3.9). Genes: G6PC1 (A0A672UJT5)
  D-glucose 6-phosphate + H2O = D-glucose + phosphate [RHEA:16689]
Member: triose-phosphate isomerase (EC 5.3.1.1); methylglyoxal synthase (EC 4.2.3.3). Genes: TPI1 (A0A672U1P2)
  D-glyceraldehyde 3-phosphate = dihydroxyacetone phosphate [RHEA:18585]
  dihydroxyacetone phosphate = methylglyoxal + phosphate [RHEA:17937]
Member: pyruvate carboxylase (EC 6.4.1.1). Genes: PC (A0A672U464)
  hydrogencarbonate + pyruvate + ATP = oxaloacetate + ADP + phosphate + H(+) [RHEA:20844]
Other members. Genes: LOC115603309 (A0A672UNR0), G6PC3 (A0A672UQM3)

Pathway: gluconeogenesis (carbohydrate biosynthesis) in Strigops habroptila.
